Organism: Punica granatum
Source: MapMan bin assignment (PLAZA 5.0)

(MT) plus-end-tracking (7):
PGR083G1618, PGR102G0948, PGR083G0489, PGR004G1993, PGR083G1666, PGR102G2575, PGR031G1080

Factor (9):
PGR044G0050, PGR031G1988, PGR086G0002, PGR083G1841, PGR044G0138, PGR102G2708, PGR142G0106, PGR004G2624, PGR004G1927

Growth pause state regulator (1):
PGR083G2090

Cortical (9):
PGR042G0221, PGR044G0566, PGR083G2190, PGR102G0179, PGR102G0434, PGR119G1210, PGR120G0006, PGR142G0209, PGR142G0446

MapMan bin: Cytoskeleton organisation > microtubular network > microtubule dynamics
Identifier: 20.1.5
Parent bin: Cytoskeleton organisation > microtubular network
Child terms with annotated genes: Cytoskeleton organisation > microtubular network > microtubule dynamics > microtubule (MT) plus-end-tracking (7); Cytoskeleton organisation > microtubular network > microtubule dynamics > microtubule-stabilizing factor (WDL) (9); Cytoskeleton organisation > microtubular network > microtubule dynamics > microtubule growth pause state regulator (SPR2) (1); Cytoskeleton organisation > microtubular network > microtubule dynamics > cortical microtubule organisation (9)
